5-phospho-alpha-D-ribose 1-diphosphate biosynthesis in Marilutibacter aestuarii

Class: Metabolic intermediate biosynthesis. Proteins placed by automatic annotation (unreviewed entries).

Sub-pathway: 5-phospho-alpha-D-ribose 1-diphosphate from D-ribose 5-phosphate (route I)
Step 1 of 1: ribose-phosphate diphosphokinase (EC 2.7.6.1). Genes: prs (FKV25_11100, A0A508A7H8)
  D-ribose 5-phosphate + ATP = 5-phospho-alpha-D-ribose 1-diphosphate + AMP + H(+) [RHEA:15609]
